# Histidine metabolism - Acuticoccus sp. I52.16.1
KEGG pathway acut00340
Organism: Acuticoccus sp. I52.16.1 (Prokaryotes > Bacteria > Alphaproteobacteria > Acuticoccus)
The steps and any description are KEGG's general ones. This genome's genes are matched to them by orthology.
Class: Metabolism > Amino acid metabolism

Histidine degradation, histidine => N-formiminoglutamate => glutamate (module M00045, complete in this genome):
1. L-Histidine => Urocanate. L-Histidine <=> Urocanate + Ammonia (R01168, EC 4.3.1.3). Catalysed by histidine ammonia-lyase: hutH (MRB58_14720).
2. Urocanate => 4-Imidazolone-5-propanoate. 4-Imidazolone-5-propanoate <=> Urocanate + H2O (R02914, EC 4.2.1.49). Catalysed by urocanate hydratase: MRB58_14715.
3. 4-Imidazolone-5-propanoate => N-Formimino-L-glutamate. 4-Imidazolone-5-propanoate + H2O <=> N-Formimino-L-glutamate (R02288, EC 3.5.2.7). Catalysed by imidazolonepropionase: hutI (MRB58_14725), hutI (MRB58_17180).
4. N-Formimino-L-glutamate => N-Formyl-L-glutamate. N-Formimino-L-glutamate + H2O <=> N-Formyl-L-glutamate + Ammonia (R02286, EC 3.5.3.13). Catalysed by formimidoylglutamate deiminase: MRB58_02040, MRB58_14730.
5. N-Formyl-L-glutamate => L-Glutamate. N-Formyl-L-glutamate + H2O <=> Formate + L-Glutamate (R00525, EC 3.5.1.68). Catalysed by N-formylglutamate deformylase: hutG (MRB58_17175).

Histidine biosynthesis, PRPP => histidine (module M00026, partly present):
1. 5-Phospho-alpha-D-ribose 1-diphosphate <=> 1-(5-Phospho-D-ribosyl)-ATP. 1-(5-Phospho-D-ribosyl)-ATP + Diphosphate <=> ATP + 5-Phospho-alpha-D-ribose 1-diphosphate (R01071, EC 2.4.2.17). Catalysed by ATP phosphoribosyltransferase: hisG (MRB58_06940); ATP phosphoribosyltransferase regulatory subunit: MRB58_06935.
2. 1-(5-Phospho-D-ribosyl)-ATP => Phosphoribosyl-AMP. 1-(5-Phospho-D-ribosyl)-ATP + H2O <=> Phosphoribosyl-AMP + Diphosphate (R04035, EC 3.6.1.31). Catalysed by phosphoribosyl-ATP pyrophosphohydrolase: MRB58_10120.
3. Phosphoribosyl-AMP => 5-(5-Phospho-D-ribosylaminoformimino)-1-(5-phosphoribosyl)-imidazole-4-carboxamide. Phosphoribosyl-AMP + H2O <=> 5-(5-Phospho-D-ribosylaminoformimino)-1-(5-phosphoribosyl)-imidazole-4-carboxamide (R04037, EC 3.5.4.19). Catalysed by phosphoribosyl-AMP cyclohydrolase: hisI (MRB58_18250).
4. 5-(5-Phospho-D-ribosylaminoformimino)-1-(5-phosphoribosyl)-imidazole-4-carboxamide <=> N-(5'-Phospho-D-1'-ribulosylformimino)-5-amino-1-(5''-phospho-D-ribosyl)-4-imidazolecarboxamide (R04640, EC 5.3.1.16). Catalysed by phosphoribosylformimino-5-aminoimidazole carboxamide ribotide isomerase: hisA (MRB58_10130).
5. N-(5'-Phospho-D-1'-ribulosylformimino)-5-amino-1-(5''-phospho-D-ribosyl)-4-imidazolecarboxamide => D-erythro-1-(Imidazol-4-yl)glycerol 3-phosphate. N-(5'-Phospho-D-1'-ribulosylformimino)-5-amino-1-(5''-phospho-D-ribosyl)-4-imidazolecarboxamide + L-Glutamine <=> D-erythro-1-(Imidazol-4-yl)glycerol 3-phosphate + 1-(5'-Phosphoribosyl)-5-amino-4-imidazolecarboxamide + L-Glutamate (R04558, EC 4.3.2.10). Catalysed by imidazole glycerol-phosphate synthase subunit HisF: hisF (MRB58_10125); imidazole glycerol-phosphate synthase subunit HisH: hisH (MRB58_10135).
6. D-erythro-1-(Imidazol-4-yl)glycerol 3-phosphate => 3-(Imidazol-4-yl)-2-oxopropyl phosphate. D-erythro-1-(Imidazol-4-yl)glycerol 3-phosphate <=> 3-(Imidazol-4-yl)-2-oxopropyl phosphate + H2O (R03457, EC 4.2.1.19). Catalysed by imidazoleglycerol-phosphate dehydratase: hisB (MRB58_10145).
7. 3-(Imidazol-4-yl)-2-oxopropyl phosphate <=> L-Histidinol phosphate. L-Histidinol phosphate + 2-Oxoglutarate <=> 3-(Imidazol-4-yl)-2-oxopropyl phosphate + L-Glutamate (R03243, EC 2.6.1.9). Catalysed by histidinol-phosphate aminotransferase: hisC (MRB58_07715), MRB58_08955, hisC (MRB58_14670).
8. L-Histidinol phosphate => L-Histidinol. Reaction R03013. No gene is listed for this step.
9. L-Histidinol => L-Histidinal. L-Histidinol + NAD+ <=> L-Histidinal + NADH + H+ (R03012, EC 1.1.1.23). Catalysed by histidinol dehydrogenase: hisD (MRB58_12545), hisD (MRB58_13540).
10. L-Histidinal => L-Histidine. L-Histidinal + H2O + NAD+ <=> L-Histidine + NADH + H+ (R01163, EC 1.1.1.23). Catalysed by histidinol dehydrogenase: hisD.

Further reactions:
  L-Glutamate + L-Cysteine => gamma-L-Glutamyl-L-cysteine. ATP + L-Glutamate + L-Cysteine <=> ADP + Orthophosphate + gamma-L-Glutamyl-L-cysteine (R00894, EC 6.3.2.2). Catalysed by glutamate---cysteine ligase: MRB58_05430.
  Imidazole-4-acetaldehyde => Imidazole-4-acetate. Imidazole-4-acetaldehyde + NAD+ + H2O <=> Imidazole-4-acetate + NADH + H+ (R04065, EC 1.2.1.3). Catalysed by aldehyde dehydrogenase (NAD+): MRB58_12100.

Modules complete in this genome:
  Histidine degradation, histidine => N-formiminoglutamate => glutamate (M00045)
